Organism: Arabidopsis thaliana
Source: MapMan bin assignment (PLAZA 5.0)

Receptor complex (3):
- COI1 (RNI-like superfamily protein)
- JAZ1 (jasmonate-zim-domain protein 1)
- TIFY10B (TIFY domain/Divergent CCT motif family protein)

MapMan bin: Phytohormone action > jasmonic acid > perception and signal transduction
Identifier: 11.7.2
Parent bin: Phytohormone action > jasmonic acid
Child terms with annotated genes: Phytohormone action > jasmonic acid > perception and signal transduction > receptor complex (3)
